Bile acid biosynthesis in Podargus strigoides

Class: Lipid metabolism. Proteins placed by automatic annotation (unreviewed entries).

Other members. Genes: Cyp7a1 (PODSTR_R14163, A0A7L4HE96)
